Adenosylcobalamin biosynthesis in Sphaerisporangium krabiense

Class: Cofactor biosynthesis. Proteins placed by automatic annotation (unreviewed entries).

Sub-pathway: cob(II)yrinate a,c-diamide from precorrin-2 (aerobic route)
Step 9 of 10: hydrogenobyrinic acid a,c-diamide synthase (glutamine-hydrolyzing) (EC 6.3.5.9). Genes: cobB (BJ981_004028, A0A7W9DRP5)
  hydrogenobyrinate + 2 L-glutamine + 2 ATP + 2 H2O = hydrogenobyrinate a,c-diamide + 2 L-glutamate + 2 ADP + 2 phosphate + 2 H(+) [RHEA:12544]

Sub-pathway: adenosylcobalamin from cob(II)yrinate a,c-diamide
Step 2 of 7: corrinoid adenosyltransferase (EC 2.5.1.17). Genes: BJ981_000115 (A0A7W8YZ31)
  2 cob(II)yrinate a,c diamide + reduced [electron-transfer flavoprotein] + 2 ATP = 2 adenosylcob(III)yrinate a,c-diamide + 2 triphosphate + oxidized [electron-transfer flavoprotein] + 3 H(+) [RHEA:11528]
  2 cob(II)alamin + reduced [electron-transfer flavoprotein] + 2 ATP = 2 adenosylcob(III)alamin + 2 triphosphate + oxidized [electron-transfer flavoprotein] + 3 H(+) [RHEA:28671]
Step 5 of 7: adenosylcobinamide-phosphate guanylyltransferase (EC 2.7.7.62); adenosylcobinamide kinase (EC 2.7.1.156). Genes: BJ981_004826 (A0A7W8Z7V2)
  adenosylcob(III)inamide phosphate + GTP + H(+) = adenosylcob(III)inamide-GDP + diphosphate [RHEA:22712]
  adenosylcob(III)inamide + ATP = adenosylcob(III)inamide phosphate + ADP + H(+) [RHEA:15769]
  adenosylcob(III)inamide + GTP = adenosylcob(III)inamide phosphate + GDP + H(+) [RHEA:15765]
Step 7 of 7: adenosylcobinamide-GDP ribazoletransferase (EC 2.7.8.26). Genes: cobS (BJ981_004825, A0A7W8Z850)
  alpha-ribazole + adenosylcob(III)inamide-GDP = adenosylcob(III)alamin + GMP + H(+) [RHEA:16049]
  alpha-ribazole 5'-phosphate + adenosylcob(III)inamide-GDP = adenosylcob(III)alamin 5'-phosphate + GMP + H(+) [RHEA:23560]

Not placed at a step:
Other members. Genes: BJ981_004031 (A0A7W8Z6D0), BJ981_004033 (A0A7W8Z6F6), BJ981_004030 (A0A7W8Z6J8), cobD (BJ981_004181, A0A7W8Z6M8), BJ981_004032 (A0A7W8Z770), cobQ (BJ981_004182, A0A7W8Z7F9), BJ981_004029 (A0A7W9DSD9)
